CFB: predicted functional interactions
Reactome functional interaction network. Organism: Homo sapiens.

- CFB has a predicted functional interaction (classifier score) with CFHR1 (0.92), CFI (0.90), CFP (0.91).